Organism: Pantoea wallisii. Proteins placed by automatic annotation (unreviewed entries).

Member: gamma-glutamyltransferase (EC 2.3.2.2); glutathione gamma-glutamate hydrolase (EC 3.4.19.13). Genes: HA48_00230 (A0A1X1DFA9)
  an N-terminal (5-L-glutamyl)-[peptide] + an alpha-amino acid = 5-L-glutamyl amino acid + an N-terminal L-alpha-aminoacyl-[peptide] [RHEA:23904]
  an S-substituted glutathione + H2O = an S-substituted L-cysteinylglycine + L-glutamate [RHEA:59468]
  glutathione + H2O = L-cysteinylglycine + L-glutamate [RHEA:28807]

Pathway: glutathione metabolism (sulfur metabolism) in Pantoea wallisii.
